Fatty acid activation in Dokdonella immobilis CGMCC 1 7659
Subsystem of EMBL GEMs Dokdonella immobilis CGMCC 1 7659, a genome-scale metabolic model of Dokdonella immobilis CGMCC 1 7659. It holds 3 reactions and 2 genes.
The model file names no subsystems; reactions are grouped by the subsystem or pathway that their identifiers have in BiGG, VMH, KEGG or MetaCyc, so a group may be only a fragment of its pathway.

1. Fatty acid  CoA ligase  hexadecanoate, EC 6.2.1.3
   ATP + CoA + Hexadecanoate (n-C16:0) → AMP + Palmitoyl-CoA (n-C16:0CoA) + Diphosphate  (cytosol)
   Genes: WP_092405216.1 or WP_092408024.1

2. Fatty acid  CoA ligase  hexadecenoate
   ATP + CoA + Hexadecenoate (n-C16:1) → AMP + Hexadecenoyl-CoA (n-C16:1CoA) + Diphosphate  (cytosol)
   Genes: WP_092405216.1 or WP_092408024.1

3. Fatty acid  CoA ligase  octadecenoate
   ATP + CoA + Octadecenoate (n-C18:1) → AMP + Octadecenoyl-CoA (n-C18:1CoA) + Diphosphate  (cytosol)
   Genes: WP_092405216.1 or WP_092408024.1

Genes: WP_092405216.1, WP_092408024.1